LPS lipid A biosynthesis in Pacificitalea manganoxidans

Class: Bacterial outer membrane biogenesis. Proteins placed by automatic annotation (unreviewed entries).

Member: glucosamine-1-phosphate N-acetyltransferase (EC 2.3.1.157); UDP-N-acetylglucosamine diphosphorylase (EC 2.7.7.23). Genes: glmU (CBW24_06755, A0A291LYJ3)
  alpha-D-glucosamine 1-phosphate + acetyl-CoA = N-acetyl-alpha-D-glucosamine 1-phosphate + CoA + H(+) [RHEA:13725]
  N-acetyl-alpha-D-glucosamine 1-phosphate + UTP + H(+) = UDP-N-acetyl-alpha-D-glucosamine + diphosphate [RHEA:13509]
Member: UDP-3-O-(3-hydroxymyristoyl)glucosamine N-acyltransferase (EC 2.3.1.191). Genes: lpxD (CBW24_09815, A0A291LZX6)
  a UDP-3-O-[(3R)-3-hydroxyacyl]-alpha-D-glucosamine + a (3R)-hydroxyacyl-[ACP] = a UDP-2-N,3-O-bis[(3R)-3-hydroxyacyl]-alpha-D-glucosamine + holo-[ACP] + H(+) [RHEA:53836]
